Prephenate biosynthesis in Streptomyces caeruleatus

Class: Metabolic intermediate biosynthesis. Proteins placed by automatic annotation (unreviewed entries).

Other members. Genes: AQJ67_21855 (A0A117RPQ4)
